Organism: Eucalyptus grandis

Inferred computationally, by protein orthology, from the curated rice pathway; names of forms and residue numbers follow that pathway's proteins.

Steps (the source gives no order; links and order are inferred where one step's product is used by another):

1. expression of ICE1 homolog
Outputs: LOC104453531
Location: nucleoplasm
Followed by: step 3, step 2

2. expression of MYB15 homolog
Outputs: Homologues of MYB15 homolog
Location: nucleoplasm
Negative regulators: LOC104453531
Where:
  Homologues of MYB15 homolog = any of LOC104435269, LOC104456098
Followed by: step 3

3. expression of CBF1 homolog
Outputs: CBF1 homolog
Location: nucleoplasm
Positive regulators: LOC104453531
Negative regulators: Homologues of MYB15 homolog
Where:
  CBF1 homolog = any of Homologues of CBF1 homolog, Homologues of DREB1C, Homologues of DREB1G
  Homologues of CBF1 homolog = any of CBF1 homolog (LOC104449181), CBF1 homolog (LOC104449198), CBF1 homolog (LOC104449118), CBF1 homolog (LOC104449110), CBF1 homolog (LOC104449170), CBF1 homolog (LOC104449076)
  Homologues of DREB1C = any of EUGRSUZ_A02823, LOC104449135, LOC104445996, LOC104449152, LOC104449181, LOC104449126, EUGRSUZ_A02821, LOC104449198, LOC104449143, LOC104449110, LOC104449118, LOC104449170, LOC104449175, LOC104443141, LOC104449076
  Homologues of DREB1G = any of DREB1G (EUGRSUZ_A02823), DREB1G (LOC104445996), DREB1G (LOC104449135), DREB1G (LOC104449181), DREB1G (LOC104449126), DREB1G (EUGRSUZ_A02821), DREB1G (LOC104449198), DREB1G (LOC104449170), DREB1G (LOC104449118), DREB1G (LOC104449152), DREB1G (LOC104449110), DREB1G (LOC104449143), DREB1G (LOC104449175), DREB1G (LOC104443141), DREB1G (LOC104449076)
Followed by: step 4, step 5

4. expression of ZAT10 homolog
Outputs: Homologues of ZAT10 homolog
Location: nucleoplasm
Negative regulators: CBF1 homolog
Where:
  Homologues of ZAT10 homolog = any of LOC104447815, LOC104453096

5. expression of RAP2-1 homolog
Outputs: Homologues of RAP2.1 homolog
Location: nucleoplasm
Positive regulators: CBF1 homolog
Where:
  Homologues of RAP2.1 homolog = any of LOC104447873, LOC104449310, LOC104449309, LOC104457305

6. expression of CTB1
Outputs: LOC104432867
Location: nucleoplasm

7. expression of FR6
Outputs: LOC104442640
Location: nucleoplasm

Participating genes (26): EUGRSUZ_A02821, EUGRSUZ_A02823, LOC104432867, LOC104435269, LOC104442640, LOC104443141, LOC104445996, LOC104447815, LOC104447873, LOC104449076, LOC104449110, LOC104449118, LOC104449126, LOC104449135, LOC104449143, LOC104449152, LOC104449170, LOC104449175, LOC104449181, LOC104449198, LOC104449309, LOC104449310, LOC104453096, LOC104453531, LOC104456098, LOC104457305

These steps make up the pathway: Response to cold temperature
Plant Reactome R-EGR-8879007; GO: response to cold (GO:0009409)

Part of: Responses to stimuli: abiotic stimuli and stresses